Thiamine metabolism in Enorma shizhengliae
Subsystem of 2596942.3 (emmamglass/ProbioticsAndWomensHealth), a genome-scale metabolic model of Enorma shizhengliae. It holds 10 reactions and 11 genes.
The model file names no subsystems; reactions are grouped by the subsystem or pathway that their identifiers have in BiGG, VMH, KEGG or MetaCyc, so a group may be only a fragment of its pathway.
The model names genes by KEGG entries, such as ele:Elen_2063. These are probably homologs, not this organism's own genes.

1. Hydroxyethylthiazole Kinase (rxn31983_c), EC 2.7.1.50
   4-Methyl-5--2-hydroxyethyl-thiazole + ATP ⇌ 4-Methyl-5--2-phosphoethyl-thiazole + ADP + H+  (cytosol)
   Genes: ele:Elen_2063

2. Tmp-Ppase (rxn29006_c), EC 2.5.1.3
   H+ + 4-Methyl-5--2-phosphoethyl-thiazole + 4-Amino-2-methyl-5-diphosphomethylpyrimidine ⇌ Thiamine phosphate + PPi  (cytosol)
   Genes: ele:Elen_2062

3. Rxnqt-4191.D (rxn33098_c), EC 3.1.3.-, 3.1.3.100, 3.1.3.2
   H2O + Thiamine phosphate → Phosphate + H+ + Thiamin  (cytosol)
   Genes: psuu:Psuf_007680 or caer:CSV91_09035 or llm:llmg_1854

4. Thiamine Pyrophosphokinase (rxn32226_c), EC 2.7.6.2
   Thiamin + ATP ⇌ TPP + AMP + H+  (cytosol)
   Genes: cgo:Corgl_1068 or apv:Apar_0864

5. Thiamin Diphosphate Phosphohydrolase (rxn31790_c), EC 3.6.1.15
   H2O + TPP ⇌ Phosphate + H+ + Thiamine phosphate  (cytosol)
   Genes: psuu:Psuf_007680 or caer:CSV91_09035

6. ATP:thiamin-phosphate phosphotransferase (rxn38718_c), EC 2.7.4.16
   ATP + Thiamine phosphate → ADP + TPP  (cytosol)
   Genes: med:MELS_1264

7. ATP:thiamine phosphotransferase (rxn01538_c), EC 2.7.1.89
   ADP + Thiamine phosphate → ATP + Thiamin  (cytosol)
   Genes: meta:Y590_08390

8. Hydroxymethylpyrimidine Kinase (Phosphorylating) (rxn28046_c), EC 2.7.1.49
   Toxopyrimidine + ATP ⇌ ADP + H+ + 4-Amino-5-phosphomethyl-2-methylpyrimidine  (cytosol)
   Genes: cgo:Corgl_1228

9. Hydroxymethylpyrimidine Phosphokinase (rxn28109_c), EC 2.7.4.7
   4-Amino-5-phosphomethyl-2-methylpyrimidine + ATP ⇌ 4-Amino-2-methyl-5-diphosphomethylpyrimidine + ADP  (cytosol)
   Genes: cgo:Corgl_1228

10. 1-Deoxy-D-Xylulose-5-Phosphate Synthase (rxn27845_c), EC 2.2.1.7
   Pyruvate + H+ + Glyceraldehyde3-phosphate → 1-deoxy-D-xylulose5-phosphate + CO2  (cytosol)
   Genes: caer:CSV91_05815

Genes: cgo:Corgl_1068, apv:Apar_0864, ele:Elen_2063, cgo:Corgl_1228, ele:Elen_2062, psuu:Psuf_007680, caer:CSV91_09035, llm:llmg_1854, med:MELS_1264, caer:CSV91_05815, meta:Y590_08390